Organism: Glycine soja
Source: PlantRegMap (part 2 of 5)
Method: promoter scan with the factor's binding motif, no further support

Genes with the motif in their promoter, continued:
glysoja_000115 glysoja_009236 glysoja_046826 glysoja_004706 glysoja_006377 glysoja_046356 glysoja_020844 glysoja_007977 glysoja_034010 glysoja_040285 glysoja_035309 glysoja_040050 glysoja_031619 glysoja_006343 glysoja_028512 glysoja_039830 glysoja_006763 glysoja_024289 glysoja_004938 glysoja_041329 glysoja_036185 glysoja_015096 glysoja_004890 glysoja_015566 glysoja_007318
glysoja_001886 glysoja_000126 glysoja_036810 glysoja_047605 glysoja_001048 glysoja_028001 glysoja_004600 glysoja_041312 glysoja_002169 glysoja_006754 glysoja_041128 glysoja_011251 glysoja_002965 glysoja_004046 glysoja_000698 glysoja_011550 glysoja_027004 glysoja_049772 glysoja_000979 glysoja_034760 glysoja_046926 glysoja_023171 glysoja_011627 glysoja_024329 glysoja_014787
glysoja_038821 glysoja_002250 glysoja_032819 glysoja_041275 glysoja_042529 glysoja_047750 glysoja_018514 glysoja_048621 glysoja_013408 glysoja_027262 glysoja_036509 glysoja_008330 glysoja_031767 glysoja_013347 glysoja_002795 glysoja_042667 glysoja_001845 glysoja_028758 glysoja_043233 glysoja_047446 glysoja_024089 glysoja_014789 glysoja_041600 glysoja_026413 glysoja_004400
glysoja_044364 glysoja_022611 glysoja_012852 glysoja_049945 glysoja_001508 glysoja_044514 glysoja_026367 glysoja_026117 glysoja_018186 glysoja_007132 glysoja_049164 glysoja_007223 glysoja_012627 glysoja_013188 glysoja_004749 glysoja_016969 glysoja_018120 glysoja_012897 glysoja_001704 glysoja_021979 glysoja_043578 glysoja_008016 glysoja_030564 glysoja_025555 glysoja_012275
glysoja_044907 glysoja_013199 glysoja_034407 glysoja_015340 glysoja_021138 glysoja_030774 glysoja_036643 glysoja_032059 glysoja_036107 glysoja_020981 glysoja_010298 glysoja_008927 glysoja_039122 glysoja_026274 glysoja_028390 glysoja_007719 glysoja_039269 glysoja_016950 glysoja_026479 glysoja_040162 glysoja_018113 glysoja_012622 glysoja_005504 glysoja_039039 glysoja_023142
glysoja_010762 glysoja_046180 glysoja_011203 glysoja_023536 glysoja_032830 glysoja_000638 glysoja_020171 glysoja_028485 glysoja_036594 glysoja_023396 glysoja_003760 glysoja_036849 glysoja_018279 glysoja_048645 glysoja_011184 glysoja_043013 glysoja_014214 glysoja_000085 glysoja_030606 glysoja_013646 glysoja_005857 glysoja_028905 glysoja_004764 glysoja_039264 glysoja_028927
glysoja_044966 glysoja_047052 glysoja_026279 glysoja_010941 glysoja_002932 glysoja_021488 glysoja_043085 glysoja_034449 glysoja_022214 glysoja_027643 glysoja_001142 glysoja_029564 glysoja_046922 glysoja_046747 glysoja_033209 glysoja_039389 glysoja_042543 glysoja_021677 glysoja_021711 glysoja_002705 glysoja_009072 glysoja_022303 glysoja_041754 glysoja_011578 glysoja_005576
glysoja_010129 glysoja_043272 glysoja_041084 glysoja_004586 glysoja_035284 glysoja_041569 glysoja_018769 glysoja_042170 glysoja_039152 glysoja_001463 glysoja_000613 glysoja_018099 glysoja_048488 glysoja_000478 glysoja_019707 glysoja_019066 glysoja_016946 glysoja_001607 glysoja_029792 glysoja_018487 glysoja_027529 glysoja_002268 glysoja_019873 glysoja_037077 glysoja_002216
glysoja_049334 glysoja_000834 glysoja_017413 glysoja_041305 glysoja_001189 glysoja_049353 glysoja_001441 glysoja_015638 glysoja_015764 glysoja_015948 glysoja_015532 glysoja_018003 glysoja_041941 glysoja_043744 glysoja_032635 glysoja_024202 glysoja_035346 glysoja_016046 glysoja_042314 glysoja_006103 glysoja_007999 glysoja_005030 glysoja_014820 glysoja_029507 glysoja_030926
glysoja_025376 glysoja_015749 glysoja_021068 glysoja_034883 glysoja_005198 glysoja_017835 glysoja_036397 glysoja_038947 glysoja_019314 glysoja_005560 glysoja_043827 glysoja_007133 glysoja_040756 glysoja_029813 glysoja_034499 glysoja_023867 glysoja_018861 glysoja_019909 glysoja_022708 glysoja_003865 glysoja_039436 glysoja_043044 glysoja_014764 glysoja_023992 glysoja_020034
glysoja_031668 glysoja_026409 glysoja_015404 glysoja_027063 glysoja_040463 glysoja_039621 glysoja_031184 glysoja_020380 glysoja_043755 glysoja_014828 glysoja_021902 glysoja_024927 glysoja_002462 glysoja_009822 glysoja_029799 glysoja_000797 glysoja_025940 glysoja_032834 glysoja_022451 glysoja_018121 glysoja_016174 glysoja_034529 glysoja_002049 glysoja_039603 glysoja_009322
glysoja_028932 glysoja_027169 glysoja_026915 glysoja_039332 glysoja_003610 glysoja_003844 glysoja_003335 glysoja_046993 glysoja_007078 glysoja_030892 glysoja_015137 glysoja_035397 glysoja_028531 glysoja_014478 glysoja_013122 glysoja_018523 glysoja_041150 glysoja_034167 glysoja_014931 glysoja_007527 glysoja_034669 glysoja_039387 glysoja_016074 glysoja_046468 glysoja_046571
glysoja_033154 glysoja_014537 glysoja_006284 glysoja_003118 glysoja_047590 glysoja_041904 glysoja_045659 glysoja_017700 glysoja_043726 glysoja_013920 glysoja_042479 glysoja_014705 glysoja_026325 glysoja_037096 glysoja_030299 glysoja_009967 glysoja_027466 glysoja_028959 glysoja_016671 glysoja_046579 glysoja_021062 glysoja_022472 glysoja_038023 glysoja_019755 glysoja_036640
glysoja_004129 glysoja_017594 glysoja_031792 glysoja_008964 glysoja_006211 glysoja_002373 glysoja_011249 glysoja_036609 glysoja_021160 glysoja_013909 glysoja_032452 glysoja_047016 glysoja_042277 glysoja_037104 glysoja_007204 glysoja_032664 glysoja_037237 glysoja_033720 glysoja_048986 glysoja_027263 glysoja_035994 glysoja_042783 glysoja_009261 glysoja_024211 glysoja_003609
glysoja_033942 glysoja_041172 glysoja_001801 glysoja_000095 glysoja_014201 glysoja_034314 glysoja_032911 glysoja_026766 glysoja_047119 glysoja_007505 glysoja_044473 glysoja_006552 glysoja_019118 glysoja_025326 glysoja_003608 glysoja_012183 glysoja_014548 glysoja_020183 glysoja_010487 glysoja_005845 glysoja_006339 glysoja_012572 glysoja_015169 glysoja_018016 glysoja_049709
glysoja_038711 glysoja_025042 glysoja_012990 glysoja_018383 glysoja_042899 glysoja_049983 glysoja_049348 glysoja_021852 glysoja_026111 glysoja_030747 glysoja_043910 glysoja_024457 glysoja_014959 glysoja_026086 glysoja_005763 glysoja_038433 glysoja_025914 glysoja_036968 glysoja_023765 glysoja_044939 glysoja_034289 glysoja_033793 glysoja_028268 glysoja_041844 glysoja_039045
glysoja_039290 glysoja_028059 glysoja_018633 glysoja_023352 glysoja_037777 glysoja_025835 glysoja_040044 glysoja_049700 glysoja_003689 glysoja_017007 glysoja_027327 glysoja_028815 glysoja_028208 glysoja_028978 glysoja_047023 glysoja_028898 glysoja_013712 glysoja_046775 glysoja_037980 glysoja_037017 glysoja_023348 glysoja_016112 glysoja_038950 glysoja_013245 glysoja_042055
glysoja_013195 glysoja_038057 glysoja_030438 glysoja_004934 glysoja_030302 glysoja_019363 glysoja_042641 glysoja_021739 glysoja_015251 glysoja_014565 glysoja_006127 glysoja_000020 glysoja_050011 glysoja_025327 glysoja_024265 glysoja_024406 glysoja_011054 glysoja_013145 glysoja_013478 glysoja_033116 glysoja_044628 glysoja_008794 glysoja_003705 glysoja_046680 glysoja_004539
glysoja_025274 glysoja_032178 glysoja_038705 glysoja_040803 glysoja_028747 glysoja_035257 glysoja_032327 glysoja_007509 glysoja_028909 glysoja_011440 glysoja_048529 glysoja_032026 glysoja_032380 glysoja_039458 glysoja_038158 glysoja_015159 glysoja_036535 glysoja_027016 glysoja_019322 glysoja_015143 glysoja_003353 glysoja_041711 glysoja_026013 glysoja_025025 glysoja_004704
glysoja_043363 glysoja_046298 glysoja_000449 glysoja_048455 glysoja_031893 glysoja_029049 glysoja_028325 glysoja_016010 glysoja_013372 glysoja_045066 glysoja_033206 glysoja_032203 glysoja_016673 glysoja_016403 glysoja_003361 glysoja_040793 glysoja_038724 glysoja_009194 glysoja_029347 glysoja_022991 glysoja_041705 glysoja_015147 glysoja_000483 glysoja_033850 glysoja_024456
glysoja_040722 glysoja_048441 glysoja_049462 glysoja_036515 glysoja_014512 glysoja_050129 glysoja_034727 glysoja_012920 glysoja_003402 glysoja_001115 glysoja_018390 glysoja_030002 glysoja_017555 glysoja_022970 glysoja_023590 glysoja_048466 glysoja_003622 glysoja_013212 glysoja_003125 glysoja_031283 glysoja_007229 glysoja_020029 glysoja_011222 glysoja_020857 glysoja_011392
glysoja_039409 glysoja_004444 glysoja_015084 glysoja_026656 glysoja_025126 glysoja_023185 glysoja_049220 glysoja_036678 glysoja_019998 glysoja_043283 glysoja_038212 glysoja_010204 glysoja_044526 glysoja_042272 glysoja_031666 glysoja_043039 glysoja_045362 glysoja_027766 glysoja_015016 glysoja_039176 glysoja_003306 glysoja_040827 glysoja_033876 glysoja_004250 glysoja_005395
glysoja_045411 glysoja_011354 glysoja_016240 glysoja_003317 glysoja_042580 glysoja_038500 glysoja_007278 glysoja_024107 glysoja_010299 glysoja_004922 glysoja_024221 glysoja_029660 glysoja_021699 glysoja_037122 glysoja_025209 glysoja_049384 glysoja_011175 glysoja_000594 glysoja_013031 glysoja_037985 glysoja_044056 glysoja_023097 glysoja_007867 glysoja_026374 glysoja_014261
glysoja_048338 glysoja_034188 glysoja_015050 glysoja_001468 glysoja_004950 glysoja_010919 glysoja_025161 glysoja_043906 glysoja_043639 glysoja_027688 glysoja_037200 glysoja_039432 glysoja_046003 glysoja_021200 glysoja_031758 glysoja_039415 glysoja_028351 glysoja_004935 glysoja_027084 glysoja_040839 glysoja_014244 glysoja_026795 glysoja_005802 glysoja_010995 glysoja_005528
glysoja_042867 glysoja_044570 glysoja_007345 glysoja_019192 glysoja_017892 glysoja_036465 glysoja_043863 glysoja_022772 glysoja_020179 glysoja_013661 glysoja_021456 glysoja_049451 glysoja_033516 glysoja_032724 glysoja_004926 glysoja_007731 glysoja_031994 glysoja_001109 glysoja_026849 glysoja_038596 glysoja_001718 glysoja_032100 glysoja_050268 glysoja_016968 glysoja_008753
glysoja_030489 glysoja_047208 glysoja_017729 glysoja_032901 glysoja_036375 glysoja_006166 glysoja_033726 glysoja_012167 glysoja_032352 glysoja_040114 glysoja_022647 glysoja_015179 glysoja_014798 glysoja_018395 glysoja_025386 glysoja_031254 glysoja_026908 glysoja_040353 glysoja_005045 glysoja_022216 glysoja_023103 glysoja_018642 glysoja_032211 glysoja_037116 glysoja_047073
glysoja_044360 glysoja_012845 glysoja_028355 glysoja_002059 glysoja_039321 glysoja_024354 glysoja_003158 glysoja_027874 glysoja_025909 glysoja_038810 glysoja_010652 glysoja_027975 glysoja_048565 glysoja_010701 glysoja_049838 glysoja_030976 glysoja_005454 glysoja_028764 glysoja_004844 glysoja_031768 glysoja_043544 glysoja_036431 glysoja_050061 glysoja_030266 glysoja_014013
glysoja_026062 glysoja_013872 glysoja_047329 glysoja_002173 glysoja_031703 glysoja_018058 glysoja_044014 glysoja_025752 glysoja_030350 glysoja_012102 glysoja_027087 glysoja_034863 glysoja_046007 glysoja_048707 glysoja_028987 glysoja_010699 glysoja_049942 glysoja_032987 glysoja_000124 glysoja_017510 glysoja_019552 glysoja_003913 glysoja_008737 glysoja_031712 glysoja_025497
glysoja_019119 glysoja_045786 glysoja_007526 glysoja_042302 glysoja_034811 glysoja_044590 glysoja_000117 glysoja_029708 glysoja_037373 glysoja_019606 glysoja_041820 glysoja_011119 glysoja_013013 glysoja_045169 glysoja_040302 glysoja_040062 glysoja_045645 glysoja_033245 glysoja_047773 glysoja_011716 glysoja_005283 glysoja_044814 glysoja_012288 glysoja_024073 glysoja_003797
glysoja_032814 glysoja_027720 glysoja_007985 glysoja_050240 glysoja_006699 glysoja_045981 glysoja_007302 glysoja_009416 glysoja_009537 glysoja_015461 glysoja_009553 glysoja_003025 glysoja_016339 glysoja_036175 glysoja_037294 glysoja_005898 glysoja_011150 glysoja_011993 glysoja_014630 glysoja_049280 glysoja_014996 glysoja_038223 glysoja_011070 glysoja_025131 glysoja_011186
glysoja_002541 glysoja_001503 glysoja_034360 glysoja_018745 glysoja_011046 glysoja_005928 glysoja_014547 glysoja_018571 glysoja_030051 glysoja_032438 glysoja_001475 glysoja_041343 glysoja_004062 glysoja_044217 glysoja_022012 glysoja_023489 glysoja_015787 glysoja_004345 glysoja_014824 glysoja_032893 glysoja_008046 glysoja_018570 glysoja_006416 glysoja_022566 glysoja_006771
glysoja_042881 glysoja_031462 glysoja_026204 glysoja_043976 glysoja_043408 glysoja_044529 glysoja_032549 glysoja_028685 glysoja_023121 glysoja_039047 glysoja_010206 glysoja_002380 glysoja_001856 glysoja_029084 glysoja_013732 glysoja_015394 glysoja_018959 glysoja_022963 glysoja_032608 glysoja_011595 glysoja_005076 glysoja_016396 glysoja_003563 glysoja_027011 glysoja_017688
glysoja_021901 glysoja_000600 glysoja_005190 glysoja_033415 glysoja_032197 glysoja_047106 glysoja_019821 glysoja_005207 glysoja_036321 glysoja_001805 glysoja_042511 glysoja_010933 glysoja_005654 glysoja_044488 glysoja_004640 glysoja_038424 glysoja_027578 glysoja_006560 glysoja_010970 glysoja_008084 glysoja_025068 glysoja_035256 glysoja_002260 glysoja_003576 glysoja_004811
glysoja_032260 glysoja_004655 glysoja_017861 glysoja_019133 glysoja_006309 glysoja_025677 glysoja_040450 glysoja_002360 glysoja_022088 glysoja_049586 glysoja_038307 glysoja_032526 glysoja_024356 glysoja_044063 glysoja_002697 glysoja_004162 glysoja_044996 glysoja_008727 glysoja_018981 glysoja_003806 glysoja_040592 glysoja_041280 glysoja_046490 glysoja_003396 glysoja_042526
glysoja_031225 glysoja_042346 glysoja_029204 glysoja_000056 glysoja_008410 glysoja_027681 glysoja_033697 glysoja_000821 glysoja_033586 glysoja_012327 glysoja_002543 glysoja_027245 glysoja_029530 glysoja_036920 glysoja_015138 glysoja_017059 glysoja_040770 glysoja_049869 glysoja_023089 glysoja_011894 glysoja_021065 glysoja_037648 glysoja_019854 glysoja_047976 glysoja_030775
glysoja_028595 glysoja_027249 glysoja_034392 glysoja_038405 glysoja_018147 glysoja_005279 glysoja_033176 glysoja_031533 glysoja_003637 glysoja_047448 glysoja_035125 glysoja_043799 glysoja_043802 glysoja_015944 glysoja_005907 glysoja_035088 glysoja_034914 glysoja_031775 glysoja_018975 glysoja_010821 glysoja_012145 glysoja_012560 glysoja_020024 glysoja_041942 glysoja_036544
glysoja_012996 glysoja_016716 glysoja_046053 glysoja_036310 glysoja_046978 glysoja_017401 glysoja_017384 glysoja_046245 glysoja_008182 glysoja_025092 glysoja_036750 glysoja_005864 glysoja_030199 glysoja_020681 glysoja_048330 glysoja_043398 glysoja_007870 glysoja_046679 glysoja_010654 glysoja_033221 glysoja_001890 glysoja_002900 glysoja_016313 glysoja_031856 glysoja_039485
glysoja_042497 glysoja_002880 glysoja_013277 glysoja_013862 glysoja_003507 glysoja_037438 glysoja_047600 glysoja_002060 glysoja_035244 glysoja_046361 glysoja_006141 glysoja_000750 glysoja_001063 glysoja_047321 glysoja_028854 glysoja_048916 glysoja_044431 glysoja_033735 glysoja_028252 glysoja_030975 glysoja_022898 glysoja_027665 glysoja_013256 glysoja_002702 glysoja_021098
glysoja_020773 glysoja_045794 glysoja_024244 glysoja_048913 glysoja_031162 glysoja_043696 glysoja_023840 glysoja_012690 glysoja_028763 glysoja_032402 glysoja_033296 glysoja_048130 glysoja_030267 glysoja_039390 glysoja_021808 glysoja_049836 glysoja_030803 glysoja_039936 glysoja_020589 glysoja_026063 glysoja_007289 glysoja_002078 glysoja_046686 glysoja_006830 glysoja_040069
glysoja_036984 glysoja_013115 glysoja_011191 glysoja_002339 glysoja_025962 glysoja_042937 glysoja_029290 glysoja_004815 glysoja_045460 glysoja_000647 glysoja_034767 glysoja_047674 glysoja_019868 glysoja_036037 glysoja_045454 glysoja_015258 glysoja_000935 glysoja_048660 glysoja_000680 glysoja_014779 glysoja_028475 glysoja_006815 glysoja_005694 glysoja_029938 glysoja_042656
glysoja_012725 glysoja_033955 glysoja_001143 glysoja_019696 glysoja_007745 glysoja_025066 glysoja_011992 glysoja_048181 glysoja_040567 glysoja_034599 glysoja_012615 glysoja_003987 glysoja_013023 glysoja_024673 glysoja_045888 glysoja_014530 glysoja_050146 glysoja_050198 glysoja_049564 glysoja_023401 glysoja_038638 glysoja_020067 glysoja_003574 glysoja_033568 glysoja_024670
glysoja_025343 glysoja_038619 glysoja_046463 glysoja_042766 glysoja_025049 glysoja_041656 glysoja_035825 glysoja_039050 glysoja_036286 glysoja_028089 glysoja_041020 glysoja_047040 glysoja_017652 glysoja_005847 glysoja_004297 glysoja_012841 glysoja_043444 glysoja_046281 glysoja_043442 glysoja_032788 glysoja_000704 glysoja_019396 glysoja_028151 glysoja_023678 glysoja_024113
glysoja_008980 glysoja_009344 glysoja_022632 glysoja_031339 glysoja_009976 glysoja_002340 glysoja_039510 glysoja_022523 glysoja_016143 glysoja_047122 glysoja_020181 glysoja_045408 glysoja_007343 glysoja_008446 glysoja_025240 glysoja_046054 glysoja_007932 glysoja_022440 glysoja_013192 glysoja_012230 glysoja_035111 glysoja_045820 glysoja_024721 glysoja_049889 glysoja_038315
glysoja_004551 glysoja_048356 glysoja_014944 glysoja_020617 glysoja_001319 glysoja_045857 glysoja_009865 glysoja_027091 glysoja_004298 glysoja_006412 glysoja_043620 glysoja_039609 glysoja_032128 glysoja_017725 glysoja_037841 glysoja_005846 glysoja_043251 glysoja_031373 glysoja_010353 glysoja_009559 glysoja_044645 glysoja_007261 glysoja_040898 glysoja_008276 glysoja_027235
glysoja_021019 glysoja_010594 glysoja_010368 glysoja_021294 glysoja_009363 glysoja_002559 glysoja_012113 glysoja_042615 glysoja_026473 glysoja_015453 glysoja_026642 glysoja_036813 glysoja_005946 glysoja_048358 glysoja_025183 glysoja_038536 glysoja_023464 glysoja_028941 glysoja_004923 glysoja_013928 glysoja_013186 glysoja_026827 glysoja_023132 glysoja_019826 glysoja_036860
glysoja_026433 glysoja_050264 glysoja_027857 glysoja_012743 glysoja_003751 glysoja_013104 glysoja_044811 glysoja_038845 glysoja_009197 glysoja_008271 glysoja_030647 glysoja_016318 glysoja_007252 glysoja_029781 glysoja_045887 glysoja_005086 glysoja_019643 glysoja_009906 glysoja_045679 glysoja_010428 glysoja_042130 glysoja_011503 glysoja_039147 glysoja_028713 glysoja_032409
glysoja_007898 glysoja_044951 glysoja_041042 glysoja_029967 glysoja_014423 glysoja_049774 glysoja_012696 glysoja_022871 glysoja_010936 glysoja_042980 glysoja_015633 glysoja_015882 glysoja_025702 glysoja_011449 glysoja_020264 glysoja_005706 glysoja_030738 glysoja_025521 glysoja_005473 glysoja_011533 glysoja_004513 glysoja_021184 glysoja_041572 glysoja_023503 glysoja_040371
glysoja_011165 glysoja_046712 glysoja_008471 glysoja_026685 glysoja_031216 glysoja_006565 glysoja_031394 glysoja_003860 glysoja_021351 glysoja_009872 glysoja_015942 glysoja_005365 glysoja_020768 glysoja_018339 glysoja_020911 glysoja_043684 glysoja_042928 glysoja_032478 glysoja_029531 glysoja_037207 glysoja_006044 glysoja_034968 glysoja_008106 glysoja_023407 glysoja_014671
glysoja_024192 glysoja_042631 glysoja_041932 glysoja_041100 glysoja_004947 glysoja_039145 glysoja_005001 glysoja_049259 glysoja_020355 glysoja_032453 glysoja_009479 glysoja_011529 glysoja_010653 glysoja_023003 glysoja_007905 glysoja_009190 glysoja_022098 glysoja_001027 glysoja_039853 glysoja_037000 glysoja_016399 glysoja_038567 glysoja_042271 glysoja_040687 glysoja_008766
glysoja_038206 glysoja_029553 glysoja_047218 glysoja_027674 glysoja_031789 glysoja_033599 glysoja_031305 glysoja_000650 glysoja_037376 glysoja_011624 glysoja_027826 glysoja_036802 glysoja_039516 glysoja_000032 glysoja_028477 glysoja_039359 glysoja_009329 glysoja_007239 glysoja_013269 glysoja_019957 glysoja_004930 glysoja_030197 glysoja_018947 glysoja_002757 glysoja_006107
glysoja_031706 glysoja_042232 glysoja_029026 glysoja_036097 glysoja_048795 glysoja_034097 glysoja_039916 glysoja_004212 glysoja_014878 glysoja_036263 glysoja_041098 glysoja_041409 glysoja_006624 glysoja_017991 glysoja_042790 glysoja_037469 glysoja_036801 glysoja_019096 glysoja_005956 glysoja_000424 glysoja_018217 glysoja_041902 glysoja_024690 glysoja_000884 glysoja_003557
glysoja_035762 glysoja_012822 glysoja_049078 glysoja_000017 glysoja_043908 glysoja_028152 glysoja_003908 glysoja_016204 glysoja_018986 glysoja_033072 glysoja_042608 glysoja_033458 glysoja_033102 glysoja_002139 glysoja_023326 glysoja_024523 glysoja_004975 glysoja_030742 glysoja_040826 glysoja_003069 glysoja_039456 glysoja_013103 glysoja_029808 glysoja_039362 glysoja_020914
glysoja_025321 glysoja_036759 glysoja_016842 glysoja_005933 glysoja_001705 glysoja_002430 glysoja_031316 glysoja_032770 glysoja_029848 glysoja_007925 glysoja_001613 glysoja_041123 glysoja_007674 glysoja_014279 glysoja_029247 glysoja_037071 glysoja_027876 glysoja_035633 glysoja_033037 glysoja_022383 glysoja_001708 glysoja_019307 glysoja_004927 glysoja_010095 glysoja_000964
glysoja_012617 glysoja_021593 glysoja_049359 glysoja_017804 glysoja_028876 glysoja_018379 glysoja_006051 glysoja_030038 glysoja_024608 glysoja_005771 glysoja_022782 glysoja_000369 glysoja_037680 glysoja_001259 glysoja_011335 glysoja_009231 glysoja_001553 glysoja_015951 glysoja_017021 glysoja_001495 glysoja_002172 glysoja_041046 glysoja_033146 glysoja_022207 glysoja_024145
glysoja_013881 glysoja_034145 glysoja_047092 glysoja_027610 glysoja_014936 glysoja_030307 glysoja_020905 glysoja_032744 glysoja_019717 glysoja_024428 glysoja_044546 glysoja_033151 glysoja_036385 glysoja_023054 glysoja_037754 glysoja_017480 glysoja_041672 glysoja_020160 glysoja_047739 glysoja_037815 glysoja_033422 glysoja_015202 glysoja_035184 glysoja_036440 glysoja_035663
glysoja_028581 glysoja_016736 glysoja_037601 glysoja_004356 glysoja_029324 glysoja_035552 glysoja_014375 glysoja_026148 glysoja_047345 glysoja_011120 glysoja_018667 glysoja_041281 glysoja_006715 glysoja_004030 glysoja_019550 glysoja_002241 glysoja_017329 glysoja_000464 glysoja_023273 glysoja_004170 glysoja_030932 glysoja_017208 glysoja_010705 glysoja_008146 glysoja_014325
glysoja_023356 glysoja_019368 glysoja_010810 glysoja_010541 glysoja_003541 glysoja_035769 glysoja_014925 glysoja_042445 glysoja_048915 glysoja_000700 glysoja_035860 glysoja_036951 glysoja_037426 glysoja_001569 glysoja_040116 glysoja_015131 glysoja_030271 glysoja_009860 glysoja_027361 glysoja_017310 glysoja_026300 glysoja_043311 glysoja_027630 glysoja_012186 glysoja_037380
glysoja_019376 glysoja_039728 glysoja_037821 glysoja_022224 glysoja_024454 glysoja_044303 glysoja_001659 glysoja_015729 glysoja_040047 glysoja_006173 glysoja_026108 glysoja_024567 glysoja_005248 glysoja_032668 glysoja_025851 glysoja_011111 glysoja_044726 glysoja_002406 glysoja_028762 glysoja_029048 glysoja_033994 glysoja_005441 glysoja_024702 glysoja_000898 glysoja_008736
glysoja_013276 glysoja_004519 glysoja_027566 glysoja_005337 glysoja_032921 glysoja_027044 glysoja_042865 glysoja_021571 glysoja_047450 glysoja_030026 glysoja_030705 glysoja_002993 glysoja_026395 glysoja_035486 glysoja_012499 glysoja_004913 glysoja_046224 glysoja_047951 glysoja_006348 glysoja_031369 glysoja_033644 glysoja_032807 glysoja_022282 glysoja_028060 glysoja_034628
glysoja_030767 glysoja_027579 glysoja_043378 glysoja_042993 glysoja_029323 glysoja_030427 glysoja_035775 glysoja_025314 glysoja_017403 glysoja_049533 glysoja_048647 glysoja_040810 glysoja_043310 glysoja_018620 glysoja_042145 glysoja_033184 glysoja_014667 glysoja_025809 glysoja_015940 glysoja_045732 glysoja_017419 glysoja_022300 glysoja_011724 glysoja_022045 glysoja_039000
glysoja_023334 glysoja_035864 glysoja_043955 glysoja_032839 glysoja_000776 glysoja_032918 glysoja_014699 glysoja_000626 glysoja_018854 glysoja_036011 glysoja_028145 glysoja_000493 glysoja_024191 glysoja_022449 glysoja_007572 glysoja_037110 glysoja_033325 glysoja_010893 glysoja_018050 glysoja_011197 glysoja_026322 glysoja_047196 glysoja_021590 glysoja_021670 glysoja_006444
glysoja_042592 glysoja_029420 glysoja_038661 glysoja_030480 glysoja_040349 glysoja_012267 glysoja_007663 glysoja_027130 glysoja_009492 glysoja_026746 glysoja_004348 glysoja_047307 glysoja_031072 glysoja_041654 glysoja_016693 glysoja_019877 glysoja_019209 glysoja_046661 glysoja_030652 glysoja_037182 glysoja_044813 glysoja_020292 glysoja_003597 glysoja_004032 glysoja_021072
glysoja_036562 glysoja_031105 glysoja_015239 glysoja_022919 glysoja_025423 glysoja_031700 glysoja_011848 glysoja_037047 glysoja_036206 glysoja_034846 glysoja_041984 glysoja_034183 glysoja_032528 glysoja_007368 glysoja_004017 glysoja_027954 glysoja_018579 glysoja_008141 glysoja_024129 glysoja_023550 glysoja_004306 glysoja_031033 glysoja_001725 glysoja_012655 glysoja_023958
glysoja_041578 glysoja_016764 glysoja_006463 glysoja_024985 glysoja_048021 glysoja_005048 glysoja_011749 glysoja_048236 glysoja_012011 glysoja_011893 glysoja_001450 glysoja_006800 glysoja_050177 glysoja_047342 glysoja_004532 glysoja_004386 glysoja_009734 glysoja_040454 glysoja_035141 glysoja_033666 glysoja_048695 glysoja_014022 glysoja_024969 glysoja_006645 glysoja_043857
glysoja_003309 glysoja_043335 glysoja_020567 glysoja_035025 glysoja_000116 glysoja_030122 glysoja_031797 glysoja_035815 glysoja_038488 glysoja_007506 glysoja_039557 glysoja_041608 glysoja_027053 glysoja_010582 glysoja_043924 glysoja_035294 glysoja_027769 glysoja_042248 glysoja_010223 glysoja_001724 glysoja_036998 glysoja_008638 glysoja_034158 glysoja_015835 glysoja_011519
glysoja_044756 glysoja_002145 glysoja_005401 glysoja_026430 glysoja_022266 glysoja_037394 glysoja_030061 glysoja_002962 glysoja_011616 glysoja_023826 glysoja_022864 glysoja_036880 glysoja_015133 glysoja_048238 glysoja_043188 glysoja_026319 glysoja_045957 glysoja_036462 glysoja_014378 glysoja_047985 glysoja_009275 glysoja_028809 glysoja_017179 glysoja_039022 glysoja_002866
glysoja_025942 glysoja_025238 glysoja_006713 glysoja_026683 glysoja_036661 glysoja_014360 glysoja_034579 glysoja_033444 glysoja_009503 glysoja_011283 glysoja_013777 glysoja_017518 glysoja_023618 glysoja_037306 glysoja_031328 glysoja_004460 glysoja_016723 glysoja_022621 glysoja_010395 glysoja_006689 glysoja_044911 glysoja_021220 glysoja_048789 glysoja_017587 glysoja_042845
glysoja_017787 glysoja_013359 glysoja_042613 glysoja_016208 glysoja_036209 glysoja_035544 glysoja_011518 glysoja_008624 glysoja_017989 glysoja_028455 glysoja_037417 glysoja_024695 glysoja_012035 glysoja_021778 glysoja_010680 glysoja_016105 glysoja_042408 glysoja_046294 glysoja_043819 glysoja_032545 glysoja_006464 glysoja_050331 glysoja_005965 glysoja_041151 glysoja_019405

Regulon: glysoja_023129 targets
